Gluconeogenesis in Thalassococcus profundi

Class: Carbohydrate biosynthesis. Proteins placed by automatic annotation (unreviewed entries).

Member: glucose-6-phosphate isomerase (EC 5.3.1.9). Genes: pgi (DU478_07890, A0A369TNV8)
  alpha-D-glucose 6-phosphate = beta-D-fructose 6-phosphate [RHEA:11816]
Member: triose-phosphate isomerase (EC 5.3.1.1). Genes: tpiA (DU478_06360, A0A369TWK4)
  D-glyceraldehyde 3-phosphate = dihydroxyacetone phosphate [RHEA:18585]
Member: phosphoenolpyruvate carboxykinase (ATP) (EC 4.1.1.49). Genes: pckA (DU478_00195, A0A369TSS0)
  oxaloacetate + ATP = phosphoenolpyruvate + ADP + CO2 [RHEA:18617]
Member: pyruvate carboxylase (EC 6.4.1.1). Genes: DU478_17760 (A0A369THG8)
  hydrogencarbonate + pyruvate + ATP = oxaloacetate + ADP + phosphate + H(+) [RHEA:20844]
